# 676741292 targets

Organism: Sisymbrium irio
Source: PlantRegMap
Method: promoter scan with the factor's binding motif, no further support

Genes with the motif in their promoter (439):
676768994, 676712156, 676790980, 676780642, 676722606, 676768458, 676742574, 676767146, 676747598, 676706650, 676736194, 676701510, 676699592, 676745514, 676701346, 676742644, 676770248, 676781368, 676753018, 676765966, 676712424, 676728848, 676707118, 676778692, 676770654,
676743346, 676700600, 676767852, 676712454, 676722292, 676719980, 676793922, 676760054, 676719214, 676710912, 676791282, 676741520, 676758846, 676695146, 676710260, 676770704, 676794020, 676775488, 676700032, 676761936, 676749718, 676712158, 676793826, 676757768, 676765850,
676717452, 676716488, 676703664, 676770226, 676774134, 676774496, 676790800, 676697266, 676773914, 676705410, 676701630, 676732894, 676734476, 676702656, 676771600, 676783134, 676728076, 676767038, 676743766, 676779596, 676773882, 676746746, 676740752, 676753688, 676701068,
676699626, 676784198, 676710320, 676792146, 676700260, 676792716, 676794420, 676774240, 676734414, 676707910, 676703998, 676765114, 676730642, 676752330, 676788746, 676726818, 676714138, 676739934, 676768434, 676712688, 676730864, 676772872, 676753772, 676739296, 676780584,
676757806, 676738706, 676786858, 676790090, 676761476, 676736308, 676700136, 676698404, 676793738, 676772254, 676761612, 676752262, 676786408, 676750890, 676758604, 676722328, 676792346, 676776752, 676734170, 676752492, 676710178, 676778474, 676787508, 676742916, 676712328,
676768332, 676719224, 676778136, 676760154, 676745930, 676783534, 676709052, 676696752, 676787598, 676793682, 676739094, 676704116, 676705006, 676758614, 676748494, 676702394, 676780586, 676788288, 676769780, 676724858, 676785484, 676775460, 676727276, 676722270, 676702574,
676700590, 676732220, 676754472, 676715904, 676732086, 676760614, 676768258, 676781908, 676696834, 676756674, 676751972, 676775456, 676718640, 676725132, 676731530, 676738994, 676751188, 676729070, 676722850, 676730368, 676763846, 676778416, 676788286, 676739224, 676741380,
676736430, 676769652, 676735634, 676794694, 676760484, 676704424, 676757740, 676702402, 676749720, 676739258, 676776862, 676762794, 676716874, 676750416, 676698988, 676717192, 676745760, 676757020, 676704038, 676768012, 676751168, 676793824, 676752988, 676701364, 676779414,
676716966, 676713838, 676706572, 676698634, 676736064, 676740436, 676761934, 676739302, 676734574, 676700312, 676794060, 676773604, 676697450, 676745480, 676779628, 676714050, 676706848, 676757154, 676753020, 676749856, 676790406, 676771608, 676764152, 676729014, 676784962,
676752820, 676781168, 676734188, 676776804, 676771950, 676717044, 676763654, 676752924, 676702720, 676763616, 676702540, 676712216, 676728990, 676777312, 676769186, 676783898, 676697496, 676703970, 676701690, 676724906, 676786910, 676715690, 676724124, 676731372, 676715220,
676742634, 676716148, 676736560, 676711764, 676731532, 676749076, 676712024, 676719756, 676713918, 676722976, 676786912, 676701646, 676786398, 676790772, 676768508, 676707912, 676701070, 676768014, 676722306, 676734168, 676746752, 676773714, 676699090, 676770178, 676732218,
676719860, 676717466, 676784960, 676764546, 676746298, 676705428, 676757352, 676703042, 676745758, 676739116, 676711896, 676725920, 676778250, 676733848, 676697096, 676766670, 676730672, 676695282, 676791058, 676697760, 676736846, 676702498, 676697474, 676696686, 676793904,
676698910, 676777420, 676701104, 676707074, 676790184, 676696906, 676770848, 676771594, 676769942, 676705378, 676747420, 676775674, 676751732, 676775866, 676793980, 676769154, 676754144, 676728872, 676714238, 676700090, 676746954, 676701152, 676741562, 676701640, 676736528,
676724878, 676696910, 676794896, 676703080, 676783460, 676777224, 676714854, 676782702, 676773712, 676752512, 676716988, 676731964, 676699076, 676734474, 676704906, 676755166, 676759874, 676720502, 676776450, 676775512, 676707842, 676756288, 676783900, 676764942, 676743344,
676766198, 676778248, 676699970, 676696824, 676706224, 676788516, 676703890, 676794996, 676764816, 676734070, 676712484, 676725680, 676732042, 676788072, 676719806, 676729972, 676716042, 676699122, 676714250, 676724944, 676770230, 676717244, 676708792, 676716836, 676708218,
676786396, 676706812, 676706078, 676697396, 676702414, 676771342, 676767158, 676697048, 676700034, 676747894, 676766068, 676774938, 676745952, 676761630, 676757770, 676766582, 676788748, 676794426, 676699438, 676783196, 676730246, 676760174, 676695208, 676701918, 676766196,
676794416, 676745164, 676720124, 676742576, 676725204, 676710152, 676755098, 676758154, 676718924, 676770246, 676719992, 676769588, 676730244, 676764692, 676720500, 676766960, 676749514, 676697770, 676745316, 676697290, 676697222, 676710536, 676724804, 676793752, 676701402,
676706574, 676791786, 676750388, 676775504, 676711776, 676742872, 676760138, 676778222, 676724524, 676743070, 676791132, 676789402, 676773984, 676781188
